MapMan bin: Protein homeostasis > ubiquitin-proteasome system > ubiquitin-fold protein deconjugation > ubiquitin deconjugation > UBP deubiquitinase activities > deubiquitinase (UBP24)
Species: Triticum turgidum
Database: MapMan bin assignment (PLAZA 5.0)
Identifier: 19.2.3.1.1.9
Parent bin: Protein homeostasis > ubiquitin-proteasome system > ubiquitin-fold protein deconjugation > ubiquitin deconjugation > UBP deubiquitinase activities

Genes assigned to this bin (2):
- TRITD2Av1G035810
- TRITD2Bv1G045750
